Biosynthesis of vancomycin group antibiotics in Clavibacter michiganensis subsp. nebraskensis NCPPB 2581
Subsystem of Path2Models BMID000000142187, a genome-scale metabolic model of Clavibacter michiganensis subsp. nebraskensis NCPPB 2581. It holds 1 reaction and 1 gene.
The model assigns no subsystems; reactions are grouped by the KEGG pathway of their KEGG reaction, so a group may be only a fragment of its pathway. Arrows are two-way because the pipeline did not curate directions.

1. dTDPglucose 4,6-hydro-lyase (MNXR5009_i), EC 4.2.1.46
   H2O + dTDP-4-dehydro-6-deoxy-alpha-D-glucose <-> dTDP-alpha-D-glucose  (intracellular)
   Genes: rfbB